MapMan bin: Cytoskeleton organisation > microtubular network > microtubule Tubulin heterodimer formation > gamma-Tubulin Ring Complex (gamma-TuRC) > gamma tubulin component TUG1
Species: Lotus japonicus
Database: MapMan bin assignment (PLAZA 5.0)
Identifier: 20.1.2.1.1
Parent bin: Cytoskeleton organisation > microtubular network > microtubule Tubulin heterodimer formation > gamma-Tubulin Ring Complex (gamma-TuRC)

Genes assigned to this bin (2):
- LjContig00049g0003003
- Lj1g0019806
